Senescence-Associated Secretory Phenotype (SASP)

Organism: Sus scrofa
Source: Reactome R-SSC-2559582

Inferred computationally, by protein orthology, from the curated human pathway; names of forms and residue numbers follow that pathway's proteins.

PMID: 22178396, 8384717, 19805069, 18555777, 20818427, 18267069, 20351173, 8617720, 18555778, 21979375, 11114305, 23770676, 8688489, 18411265, 8234276, 19218920, 19053174, 19597488, 21686281

Parent pathway: Cellular Senescence

Steps, following the curated links (steps without a link are placed after those that make their inputs):

Reaction 1: Cdh1:APC/C complex binds EHMT1:EHMT2
EHMT1:EHMT2 + Cdh1:phospho-APC/C complex -> EHMT1:EHMT2:Cdh1:p-APC/C
Takes place in: nucleoplasm
Where:
  EHMT1:EHMT2 = complex of EHMT2, EHMT1
  Cdh1:phospho-APC/C complex = complex of FZR1, phosphorylated anaphase promoting complex (APC/C)
  phosphorylated anaphase promoting complex (APC/C) = complex of ANAPC1, CDC27, CDC16, UBE2S, UBE2C, CDC23, UBE2D1, ANAPC2, CDC26, ANAPC4, ANAPC11, ANAPC5, ANAPC15, ANAPC7, UBE2E1, ANAPC16, ANAPC10
  EHMT1:EHMT2:Cdh1:p-APC/C = complex of EHMT1:EHMT2, Cdh1:phospho-APC/C complex
PMID: 22178396, 15774718
Leads to: step 2

Reaction 2: Cdh1:APC/C ubiquitinates EHMT1 and EHMT2
2 Ubiquitin + EHMT1:EHMT2:Cdh1:p-APC/C -> Ub-EHMT1:Ub-EHMT2:Cdh1:p-APC/C
Takes place in: nucleoplasm
Enzyme or catalyst: EHMT1:EHMT2:Cdh1:p-APC/C, ubiquitin-protein transferase activity (EC 6.3.2.19)
Where:
  Ubiquitin = any of RPS27A(1-76), UBA52(1-76), UBC(1-76)
  Ub-EHMT1:Ub-EHMT2:Cdh1:p-APC/C = complex of Cdh1:phospho-APC/C complex, Ub-EHMT1, Ub-EHMT2
  Ub-EHMT1 = complex of Ubiquitin, EHMT1
  Ub-EHMT2 = complex of EHMT2, Ubiquitin
PMID: 22178396

Reaction 3: CDKN1A (p21) prevents association of Cyclin A:Cdk2 with Cdh1
Cdh1:phospho-APC/C complex + CCNA:p-T160-CDK2 -> Cyclin A:phospho-Cdk(Thr 160):Cdh1:phosho-APC/C complex
Takes place in: nucleoplasm
Inhibitors (-): Cyclin A:Cdk2:p21/p27 complex
Where:
  CCNA:p-T160-CDK2 = complex of CCNA, p-T160-CDK2
  CCNA = any of CCNA1, CCNA2
  p-T160-CDK2: with O-phospho-L-threonine at 160
  Cyclin A:phospho-Cdk(Thr 160):Cdh1:phosho-APC/C complex = complex of Cdh1:phospho-APC/C complex, CCNA:p-T160-CDK2
  Cyclin A:Cdk2:p21/p27 complex = complex of p21,p27, CCNA:CDK2
  p21,p27 = any of CDKN1A, CDKN1B
  CCNA:CDK2 = complex of CCNA, CDK2
PMID: 22178396, 11340163
Follows, from another pathway: Inactivation of Cyclin A:Cdk2 complexes by p27/p21 (in p53-Dependent G1 DNA Damage Response); CAK-mediated phosphorylation of Cyclin A:Cdk2 (in Cyclin A:Cdk2-associated events at S phase entry)
Leads to: step 4

Reaction 4: CDKN1A (p21) prevents phosphorylation of Cdh1 by Cyclin A:Cdk2
ATP + Cyclin A:phospho-Cdk(Thr 160):Cdh1:phosho-APC/C complex -> ADP + Cyclin A:phospho-Cdk2(Thr 160):phospho-Cdh1:phospho-APC/C complex
Takes place in: nucleoplasm
Enzyme or catalyst: Cyclin A:phospho-Cdk(Thr 160):Cdh1:phosho-APC/C complex, cyclin-dependent protein serine/threonine kinase activity (active unit: p-T160-CDK2) (EC 2.7.11.22)
Inhibitors (-): Cyclin A:Cdk2:p21/p27 complex
Where:
  Cyclin A:phospho-Cdk2(Thr 160):phospho-Cdh1:phospho-APC/C complex = complex of phospho-Cdh1:phospho-APC/C complex, CCNA:p-T160-CDK2
  phospho-Cdh1:phospho-APC/C complex = complex of p-FZR1, phosphorylated anaphase promoting complex (APC/C)
  p-FZR1: with phosphorylated residue
PMID: 22178396, 10548110

Reaction 5: EHMT1:EHMT2 methylates IL8 promoter
IL8 gene:Nucleosome + 4 SAM -> IL8 gene:Nucleosome-H3K9Me2 + 4 SAH
Takes place in: nucleoplasm
Enzyme or catalyst: EHMT1:EHMT2, histone H3 methyltransferase activity
Where:
  IL8 gene:Nucleosome = complex of Ghost homologue of IL8 gene, Nucleosome
  Nucleosome = complex of 2 HIST1H4 (H4C11), 2 Histone H3, 2 Histone H2A, 2 Histone H2B
  Histone H3 = any of HIST1H3E (H3C4), H3C15 (H3C14)(1-136), H3-3A
  Histone H2A = any of H2AB3 (H2AB2), H2AC4 (H2AC8), HIST1H2AJ homologue H2AC14, H2AC6, HIST2H2AA3 homologue H2AC18, HIST2H2AC homologue H2AC20, H2AJ, H2AZ2, H2AX
  Histone H2B = any of Homologues of HIST3H2BB, A0A8W4FCQ5, H2BC5, H2BC9 (H2BC8), LOC100155267, HIST1H2BH homologue H2BC12, HIST1H2BJ homologue H2BC21
  Homologues of HIST3H2BB = any of HIST3H2BB homologue H2BC26, HIST3H2BB homologue H2BC11
  SAM = S-adenosyl-L-methionine zwitterion
  IL8 gene:Nucleosome-H3K9Me2 = complex of Ghost homologue of IL8 gene, Nucleosome with H3K9me2
  Nucleosome with H3K9me2 = complex of 2 HIST1H4 (H4C11), 2 Histone H2A, 2 Histone H2B, 2 Histone H3 dimethylated at lysine-9
  Histone H3 dimethylated at lysine-9 = any of HIST1H3E (H3C4) {N6,N6-dimethyl-L-lysine at 10}, H3C15 (H3C14)(2-136) {N6,N6-dimethyl-L-lysine at 10}, Me2K-10-H3F3A (H3-3A)
  Me2K-10-H3F3A (H3-3A): with N6,N6-dimethyl-L-lysine at 10
  SAH = S-adenosyl-L-homocysteine zwitterion
PMID: 22178396

Reaction 6: EHMT1:EHMT2 methylates IL6 promoter
4 SAM + IL6 gene:Nucleosome -> IL6 gene:Nucleosome-H3K9Me2 + 4 SAH
Takes place in: nucleoplasm
Enzyme or catalyst: EHMT1:EHMT2, histone H3 methyltransferase activity
Where:
  IL6 gene:Nucleosome = complex of Ghost homologue of IL6 gene, Nucleosome
  IL6 gene:Nucleosome-H3K9Me2 = complex of Ghost homologue of IL6 gene, Nucleosome with H3K9me2
PMID: 22178396

Reaction 7: CEBPB homodimerization
2 phospho-CEBPB {O-phospho-L-threonine at 235, O-phospho-L-serine at 321} -> p-T235,S321-CEBPB homodimer
Takes place in: nucleoplasm
Where:
  p-T235,S321-CEBPB homodimer = complex of 2 phospho-CEBPB {O-phospho-L-threonine at 235, O-phospho-L-serine at 321}
PMID: 20351173, 20452968

Reaction 8: MAPK3 (ERK1) and MAPK1 (ERK2) phosphorylate CEBPB
ATP + CEBPB -> ADP + phospho-CEBPB {O-phospho-L-threonine at 235}
Takes place in: nucleoplasm
Enzyme or catalyst: p-T,Y MAPK dimers, protein serine/threonine kinase activity (EC 2.7.11.-)
Where:
  p-T,Y MAPK dimers = any of p-T202, Y204 MAPK3 dimer, p-Y185,Y187 MAPK1 dimer
  p-T202, Y204 MAPK3 dimer = complex of 2 p-T202,Y204-MAPK3
  p-T202,Y204-MAPK3: with O-phospho-L-threonine at 202, O4'-phospho-L-tyrosine at 204
  p-Y185,Y187 MAPK1 dimer = complex of 2 p-T185,Y187-MAPK1
  p-T185,Y187-MAPK1: with O-phospho-L-threonine at 185, O4'-phospho-L-tyrosine at 187
PMID: 8384717
Follows, from another pathway: Phosphorylated MAPKs translocate into the nucleus (in RAF/MAP kinase cascade)

Reaction 9: ERK1/2/5 activate RSK1/2/3
6 ATP + Ribosomal protein S6 kinase -> 6 ADP + Phospho-Ribosomal protein S6 kinase
Takes place in: nucleoplasm
Enzyme or catalyst: p-ERK1/2/5 dimers, protein serine/threonine kinase activity (EC 2.7.11.-)
Where:
  Ribosomal protein S6 kinase = any of RPS6KA1, RPS6KA2
  Phospho-Ribosomal protein S6 kinase = any of p-4S,T359,T573-RPS6KA1, p-4S,T356,T570-RPS6KA2
  p-4S,T359,T573-RPS6KA1: with O-phospho-L-serine at 221, O-phospho-L-serine at 363, O-phospho-L-serine at 380, O-phospho-L-serine at 732, O-phospho-L-threonine at 359, O-phospho-L-threonine at 573
  p-4S,T356,T570-RPS6KA2: with O-phospho-L-serine at 218, O-phospho-L-serine at 360, O-phospho-L-serine at 377, O-phospho-L-serine at 730, O-phospho-L-threonine at 356, O-phospho-L-threonine at 570
  p-ERK1/2/5 dimers = any of p-Y185,Y187 MAPK1 dimer, p-T202, Y204 MAPK3 dimer, p-T1218, Y220 MAPK7 dimer
  p-T1218, Y220 MAPK7 dimer = complex of 2 p-T218,Y221-MAPK7
  p-T218,Y221-MAPK7: with O-phospho-L-threonine at 219, O4'-phospho-L-tyrosine at 221
PMID: 16626623, 12832467
Follows, from another pathway: p-T,Y MAPK dimers translocate to nucleus (in Frs2-mediated activation); ERK5 translocates to the nucleus (in Signalling to ERK5); Phosphorylated MAPKs translocate into the nucleus (in RAF/MAP kinase cascade)
Leads on, in another pathway, to: RSK1/2/3 phosphorylates CREB at Serine 119 (in CREB phosphorylation)

Reaction 10: Association of INK4 family proteins with CDK4/6
CDK4,CDK6 + INK4 -> CDK4,CDK6:INK4
Takes place in: cytosol
Where:
  CDK4,CDK6 = any of CDK4, CDK6
  INK4 = any of CDKN2B, CDKN2A, CDKN2C
  CDK4,CDK6:INK4 = complex of CDK4,CDK6, INK4
PMID: 8001816, 8078588, 8741839, 8259215, 7859739

Participating genes (60): A0A8W4FCQ5, ANAPC1, ANAPC10, ANAPC11, ANAPC15, ANAPC16, ANAPC2, ANAPC4, ANAPC5, ANAPC7, CCNA1, CCNA2, CDC16, CDC23, CDC26, CDC27, CDK2, CDK4, CDK6, CDKN1A, CDKN1B, CDKN2A, CDKN2B, CDKN2C, CEBPB, EHMT1, EHMT2, FZR1, H2AB2, H2AC14, H2AC18, H2AC20, H2AC6, H2AC8, H2AJ, H2AX, H2AZ2, H2BC11, H2BC12, H2BC21, H2BC26, H2BC5, H2BC8, H3-3A, H3C14, H3C4, H4C11, LOC100155267, MAPK1, MAPK3, MAPK7, RPS27A, RPS6KA1, RPS6KA2, UBA52, UBC, UBE2C, UBE2D1, UBE2E1, UBE2S